Heme biosynthesis in Mariluticola halotolerans LMO-2

Genome GCF_021611515.1 (Alphaproteobacteria); 11 of 14 orthologous groups present.

- GlnS, Glutamyl-tRNA synthetase (COG0008; EC 6.1.1.17): L1P08_RS02090 (WP_303618357.1, 441 aa), L1P08_RS02980 (WP_303618523.1, 473 aa), L1P08_RS12515 (WP_303617345.1, 284 aa)
- HemB, Delta-aminolevulinic acid dehydratase (porphobilinogen synthase) (COG0113; EC 4.2.1.24): L1P08_RS06655 (WP_303619217.1, 340 aa)
- HemC, Porphobilinogen deaminase (COG0181; EC 2.5.1.61): L1P08_RS11655 (WP_303617181.1, 318 aa)
- HemD, Uroporphyrinogen-III synthase (COG1587; EC 4.2.1.75): L1P08_RS11650 (WP_303617180.1, 246 aa), L1P08_RS13510 (WP_303617519.1, 242 aa)
- HemE, Uroporphyrinogen-III decarboxylase (COG0407; EC 4.1.1.37): L1P08_RS11165 (WP_303617091.1, 343 aa)
- HemF, Coproporphyrinogen III oxidase, oxygen-dependent (COG0408; EC 1.3.3.3): L1P08_RS15890 (WP_303617965.1, 295 aa)
- HemN, Coproporphyrinogen III oxidase, SAM-dependent (COG0635; EC 1.3.98.3): L1P08_RS10895 (WP_303617041.1, 389 aa)
- HemY, Protoporphyrinogen IX oxidase (COG1232; EC 1.3.3.4): L1P08_RS02730 (WP_303618480.1, 527 aa)
- HemJ, Protoporphyrinogen oxidase HemJ (COG1981; EC 1.3.99.-): L1P08_RS00360 (WP_303618035.1, 143 aa), L1P08_RS05830 (WP_303619060.1, 142 aa), L1P08_RS11170 (WP_303617092.1, 145 aa)
- HemH, Protoheme ferro-lyase (ferrochelatase) (COG0276; EC 4.99.1.1): L1P08_RS13355 (WP_303617490.1, 339 aa)
- CysG2, Siroheme synthase (precorrin-2 oxidase/ferrochelatase domain) (COG1648; EC 1.3.1.76): L1P08_RS05540 (WP_303619005.1, 466 aa), L1P08_RS15630 (WP_303617916.1, 472 aa)
Not found in this genome: HemA (COG0373), HemL (COG0001), FldA (COG0716)
